Organism: Homo sapiens
Modification: phosphorylation
Evidence: text mining, prediction, high-throughput screens or automatic expansion of pathway diagrams; not curated as such by hand; the effect may be indirect

Proteins and sites reported downstream:
1. GSK3B: Ser9 [Sparser; PMID 33532181]
2. NFE2L2: Ser40 [Sparser; PMID 33532181]

Upstream protein: DST
Protein name: Dystonin